7,8-dihydroneopterin triphosphate biosynthesis in Terrimicrobium sacchariphilum

Class: Cofactor biosynthesis. Proteins placed by automatic annotation (unreviewed entries).

Sub-pathway: 7,8-dihydroneopterin triphosphate from GTP
Step 1 of 1: GTP cyclohydrolase I (EC 3.5.4.16). Genes: folE2 (TSACC_21226, A0A146G7D7)
  GTP + H2O = 7,8-dihydroneopterin 3'-triphosphate + formate + H(+) [RHEA:17473]
